A KEGG organism pathway
Organism: Maribacter hydrothermalis (Prokaryotes > Bacteria > Bacteroidota > Maribacter)
The steps and any description are KEGG's general ones. This genome's genes are matched to them by orthology.

[Reactions]
* L-Aspartate => 4-Phospho-L-aspartate. ATP + L-Aspartate <=> ADP + 4-Phospho-L-aspartate (R00480, EC 2.7.2.4). Catalysed by aspartate kinase: BTR34_10105; bifunctional aspartokinase / homoserine dehydrogenase 1: BTR34_02470, BTR34_04445.
* Sulfate => Adenylyl sulfate. ATP + Sulfate <=> Diphosphate + Adenylyl sulfate (R00529, EC 2.7.7.4). Catalysed by sulfate adenylyltransferase subunit 1: BTR34_04415; sulfate adenylyltransferase subunit 2: BTR34_04420.
* Pyruvate + L-Aspartate 4-semialdehyde => (2S,4S)-4-Hydroxy-2,3,4,5-tetrahydrodipicolinate. L-Aspartate 4-semialdehyde + Pyruvate <=> (2S,4S)-4-Hydroxy-2,3,4,5-tetrahydrodipicolinate + H2O (R10147, EC 4.3.3.7). Catalysed by 4-hydroxy-tetrahydrodipicolinate synthase: BTR34_18370.
* (2S,4S)-4-Hydroxy-2,3,4,5-tetrahydrodipicolinate => 2,3,4,5-Tetrahydrodipicolinate. 2,3,4,5-Tetrahydrodipicolinate + NAD+ + H2O <=> (2S,4S)-4-Hydroxy-2,3,4,5-tetrahydrodipicolinate + NADH + H+ (R04198, EC 1.17.1.8). Catalysed by 4-hydroxy-tetrahydrodipicolinate reductase: BTR34_14520.
* (2S,4S)-4-Hydroxy-2,3,4,5-tetrahydrodipicolinate => 2,3,4,5-Tetrahydrodipicolinate. 2,3,4,5-Tetrahydrodipicolinate + NADP+ + H2O <=> (2S,4S)-4-Hydroxy-2,3,4,5-tetrahydrodipicolinate + NADPH + H+ (R04199, EC 1.17.1.8). Catalysed by 4-hydroxy-tetrahydrodipicolinate reductase: BTR34_14520.

[Other genes on the map]
* BTR34_07815: aspartate-semialdehyde dehydrogenase [K00133; EC 1.2.1.11]

The pathway described above: Monobactam biosynthesis - Maribacter hydrothermalis
KEGG pathway mart00261
Class: Metabolism > Biosynthesis of other secondary metabolites
